Oxidative phosphorylation in Kribbella rubisoli

Class: Energy metabolism. Proteins placed by automatic annotation (unreviewed entries).

Member: cytochrome-c oxidase (EC 7.1.1.9). Genes: EV645_6771 (A0A4Q7WM20), EV645_5413 (A0A4Q7WPI1), EV645_3879 (A0A4Q7X296)
  4 Fe(II)-[cytochrome c] + O2 + 8 H(+)(in) = 4 Fe(III)-[cytochrome c] + 2 H2O + 4 H(+)(out) [RHEA:11436]
